Organism: Tenacibaculum skagerrakense. Proteins placed by automatic annotation (unreviewed entries).

Sub-pathway: sn-glycerol 3-phosphate from glycerol
Step 1 of 1: glycerol kinase (EC 2.7.1.30); glycerol-3-phosphate dehydrogenase (EC 1.1.5.3). Genes: glpK (EV195_1015, A0A4V2SML9)
  glycerol + ATP = sn-glycerol 3-phosphate + ADP + H(+) [RHEA:21644]
  a quinone + sn-glycerol 3-phosphate = dihydroxyacetone phosphate + a quinol [RHEA:18977]

Pathway: glycerol degradation via glycerol kinase pathway (polyol metabolism) in Tenacibaculum skagerrakense.
